Pathway: Benzoate degradation - Lentilactobacillus parabuchneri
KEGG pathway lpar00362
Organism: Lentilactobacillus parabuchneri (Prokaryotes > Bacteria > Bacilli > Lentilactobacillus)
Derived from the reference map by orthology, which does not show that the pathway is active here.
Class: Metabolism > Xenobiotics biodegradation and metabolism

Reactions:
- 2-Hydroxymuconate <=> gamma-Oxalocrotonate (R03966, EC 5.3.2.6). Catalysed by 4-oxalocrotonate tautomerase: FAM21731_02402.
- 2-Carboxy-2,5-dihydro-5-oxofuran-2-acetate <=> 2-Oxo-2,3-dihydrofuran-5-acetate. 2-Carboxy-2,5-dihydro-5-oxofuran-2-acetate <=> 2-Oxo-2,3-dihydrofuran-5-acetate + CO2 (R03470, EC 4.1.1.44). Catalysed by 4-carboxymuconolactone decarboxylase: FAM21731_01646.
- Acetoacetyl-CoA => Acetyl-CoA. 2 Acetyl-CoA <=> CoA + Acetoacetyl-CoA (R00238, EC 2.3.1.9). Catalysed by acetyl-CoA C-acetyltransferase: FAM21731_01216.
